A KEGG organism pathway
Organism: Roseibium algicola (Prokaryotes > Bacteria > Alphaproteobacteria > Roseibium)
Derived from the reference map by orthology, which does not show that the pathway is active here.

Reaction sequence 1:
Step 1: L-Tyrosine <=> 3-(4-Hydroxyphenyl)pyruvate. L-Tyrosine + 2-Oxoglutarate <=> 3-(4-Hydroxyphenyl)pyruvate + L-Glutamate (R00734, EC 2.6.1.1, 2.6.1.9). Catalysed by aspartate aminotransferase: B0E33_20005; histidinol-phosphate aminotransferase: B0E33_11850, B0E33_12965, B0E33_25715.
Step 2: 3-(4-Hydroxyphenyl)pyruvate => Homogentisate. 3-(4-Hydroxyphenyl)pyruvate + Oxygen <=> Homogentisate + CO2 (R02521, EC 1.13.11.27). Catalysed by 4-hydroxyphenylpyruvate dioxygenase: B0E33_11770.
Step 3: Homogentisate => 4-Maleylacetoacetate. Homogentisate + Oxygen <=> 4-Maleylacetoacetate (R02519, EC 1.13.11.5). Catalysed by homogentisate 1,2-dioxygenase: B0E33_03535.
Step 4: 4-Maleylacetoacetate <=> 4-Fumarylacetoacetate (R03181, EC 5.2.1.2). Catalysed by maleylacetoacetate isomerase: B0E33_11240.
Step 5: 4-Fumarylacetoacetate => Acetoacetate + Fumarate. Acetoacetate + Fumarate <=> 4-Fumarylacetoacetate + H2O (R01364, EC 3.7.1.2). Catalysed by fumarylacetoacetate (FAA) hydrolase: B0E33_03530.

Reaction sequence 2 (genes listed for only part of it):
Step 1: 3,4-Dihydroxyphenylacetate <=> 2-Hydroxy-5-carboxymethylmuconate semialdehyde. 3,4-Dihydroxyphenylacetate + Oxygen <=> 2-Hydroxy-5-carboxymethylmuconate semialdehyde (R03303, EC 1.13.11.15). Catalysed by 3,4-dihydroxyphenylacetate 2,3-dioxygenase: B0E33_18230.
Step 2: 2-Hydroxy-5-carboxymethylmuconate semialdehyde <=> 5-Carboxymethyl-2-hydroxymuconate. 2-Hydroxy-5-carboxymethylmuconate semialdehyde + NAD+ + H2O <=> 5-Carboxymethyl-2-hydroxymuconate + NADH + H+ (R04418, EC 1.2.1.60). Catalysed by 5-carboxymethyl-2-hydroxymuconic-semialdehyde dehydrogenase: B0E33_18235.
Step 3: 5-Carboxymethyl-2-hydroxymuconate <=> 5-Carboxy-2-oxohept-3-enedioate (R04379, EC 5.3.3.10). Catalysed by 5-carboxymethyl-2-hydroxymuconate isomerase: B0E33_15595, B0E33_18240.
Step 4: 5-Carboxy-2-oxohept-3-enedioate => 2-Hydroxyhepta-2,4-dienedioate. Reaction R04380. No gene is listed for this step.
Step 5: 2-Hydroxyhepta-2,4-dienedioate <=> 2-Oxohept-3-enedioate. Reaction R04134. No gene is listed for this step.

Reaction sequence 3 (genes listed for only part of it):
Step 1: L-Tyrosine => 3,4-Dihydroxy-L-phenylalanine. L-Tyrosine + Oxygen <=> 3,4-Dihydroxy-L-phenylalanine + H2O (R00731, EC 1.14.18.1). Catalysed by tyrosinase: B0E33_25240.
Step 2: 3,4-Dihydroxy-L-phenylalanine => Dopamine. 3,4-Dihydroxy-L-phenylalanine <=> Dopamine + CO2 (R02080, EC 4.1.1.28). Catalysed by aromatic-L-amino-acid/L-tryptophan decarboxylase: B0E33_18220.
Step 3: Dopamine => L-Noradrenaline. Reaction R02535. No gene is listed for this step.
Step 4: L-Noradrenaline => L-Adrenaline. Reaction R02533. No gene is listed for this step.

Further reactions:
- 5,6-Dihydroxyindole => Indole-5,6-quinone. 2 5,6-Dihydroxyindole + Oxygen <=> 2 Indole-5,6-quinone + 2 H2O (R04884, EC 1.14.18.1). Catalysed by tyrosinase: B0E33_25240.
- L-Tyrosine => Tyramine. L-Tyrosine <=> Tyramine + CO2 (R00736, EC 4.1.1.28). Catalysed by aromatic-L-amino-acid/L-tryptophan decarboxylase: B0E33_18220.
- 3-Fumarylpyruvate => Pyruvate + Fumarate. 3-Fumarylpyruvate + H2O <=> Fumarate + Pyruvate (R01085, EC 3.7.1.20). Catalysed by fumarylpyruvate hydrolase: B0E33_19375.
- 4-Hydroxyphenylacetate => 3,4-Dihydroxyphenylacetate. 4-Hydroxyphenylacetate + Oxygen + NADH + H+ <=> 3,4-Dihydroxyphenylacetate + NAD+ + H2O (R02698, EC 1.14.14.9). Catalysed by 4-hydroxyphenylacetate 3-monooxygenase: B0E33_28320.
- L-Tyrosine => Dopaquinone. 3,4-Dihydroxy-L-phenylalanine + L-Tyrosine + Oxygen <=> Dopaquinone + 3,4-Dihydroxy-L-phenylalanine + H2O (R02078, EC 1.14.18.1). Catalysed by tyrosinase: B0E33_25240.
- 2-Hydroxyhepta-2,4-dienedioate => 2,4-Dihydroxyhept-2-enedioate. 2-Hydroxyhepta-2,4-dienedioate + H2O <=> 2,4-Dihydroxyhept-2-enedioate (R06897, EC 4.2.1.-). Catalysed by 2-oxo-hept-3-ene-1,7-dioate hydratase: B0E33_15575, B0E33_18210.
- 2,4-Dihydroxyhept-2-enedioate => Succinate semialdehyde. Succinate semialdehyde + Pyruvate <=> 2,4-Dihydroxyhept-2-enedioate (R01647, EC 4.1.2.52). Catalysed by 4-hydroxy-2-oxoheptanedioate aldolase: B0E33_15580, B0E33_18205, B0E33_23160.
- Succinate semialdehyde => Succinate. Succinate semialdehyde + NAD+ + H2O <=> Succinate + NADH + H+ (R00713, EC 1.2.1.16). Catalysed by succinate-semialdehyde dehydrogenase / glutarate-semialdehyde dehydrogenase: B0E33_04835, gabD (B0E33_15565), B0E33_20665, gabD (B0E33_28040).
- Succinate semialdehyde => Succinate. Succinate semialdehyde + NADP+ + H2O <=> Succinate + NADPH + H+ (R00714, EC 1.2.1.16, 1.2.1.79). Catalysed by succinate-semialdehyde dehydrogenase / glutarate-semialdehyde dehydrogenase: B0E33_04835, gabD, B0E33_20665.
- 2-Oxohept-3-enedioate => 2,4-Dihydroxyhept-2-enedioate. 2-Oxohept-3-enedioate + H2O <=> 2,4-Dihydroxyhept-2-enedioate (R04132, EC 4.2.1.-). Catalysed by 2-oxo-hept-3-ene-1,7-dioate hydratase: B0E33_15575, B0E33_18210.
- 3-Hydroxyphenylacetate => 3,4-Dihydroxyphenylacetate. 3-Hydroxyphenylacetate + Oxygen + NADH + H+ <=> 3,4-Dihydroxyphenylacetate + NAD+ + H2O (R03299, EC 1.14.14.9). Catalysed by 4-hydroxyphenylacetate 3-monooxygenase: B0E33_28320.
- 3,4-Dihydroxyphenylethyleneglycol <=> 3,4-Dihydroxymandelaldehyde. 3,4-Dihydroxyphenylethyleneglycol + NAD+ <=> 3,4-Dihydroxymandelaldehyde + NADH + H+ (R04880, EC 1.1.1.1). Catalysed by S-(hydroxymethyl)glutathione dehydrogenase / alcohol dehydrogenase: B0E33_27790.

The pathway described above: Tyrosine metabolism - Roseibium algicola
KEGG pathway lagg00350
Class: Metabolism > Amino acid metabolism
